Organism: Pseudomonas simiae. Proteins placed by automatic annotation (unreviewed entries).

Sub-pathway: (S)-dihydroorotate from bicarbonate
Step 1 of 3: carbamoyl-phosphate synthase (glutamine-hydrolyzing) (EC 6.3.5.5); glutaminase (EC 3.5.1.2). Genes: carA (PS417_24045, A0A1N7UL21)
  hydrogencarbonate + L-glutamine + 2 ATP + H2O = carbamoyl phosphate + L-glutamate + 2 ADP + phosphate + 2 H(+) [RHEA:18633]
  L-glutamine + H2O = L-glutamate + NH4(+) [RHEA:15889]
Step 1 of 3: carbamoyl-phosphate synthase (glutamine-hydrolyzing) (EC 6.3.5.5); carbamoyl-phosphate synthase (ammonia) (EC 6.3.4.16). Genes: carB (PS417_24040, A0A1N7U6Q7)
  hydrogencarbonate + L-glutamine + 2 ATP + H2O = carbamoyl phosphate + L-glutamate + 2 ADP + phosphate + 2 H(+) [RHEA:18633]
  hydrogencarbonate + NH4(+) + 2 ATP = carbamoyl phosphate + 2 ADP + phosphate + 2 H(+) [RHEA:18029]
Step 2 of 3: aspartate carbamoyltransferase (EC 2.1.3.2). Genes: pyrB (PS417_26700, U1UJB1)
  carbamoyl phosphate + L-aspartate = N-carbamoyl-L-aspartate + phosphate + H(+) [RHEA:20013]
Step 3 of 3: dihydroorotase (EC 3.5.2.3). Genes: pyrC (PS417_05630, A0A1N7TV92)
  (S)-dihydroorotate + H2O = N-carbamoyl-L-aspartate + H(+) [RHEA:24296]

Sub-pathway: orotate from (S)-dihydroorotate (quinone route)
Step 1 of 1: dihydroorotate dehydrogenase (quinone) (EC 1.3.5.2). Genes: pyrD (PS417_20935, A0A1N7U090)
  (S)-dihydroorotate + a quinone = orotate + a quinol [RHEA:30187]

Sub-pathway: UMP from orotate
Step 1 of 2: orotate phosphoribosyltransferase (EC 2.4.2.10). Genes: pyrE (PS417_27795, A0A1N7UQQ6)
  orotidine 5'-phosphate + diphosphate = orotate + 5-phospho-alpha-D-ribose 1-diphosphate [RHEA:10380]
Step 2 of 2: orotidine-5'-phosphate decarboxylase (EC 4.1.1.23). Genes: pyrF (PS417_09055, A0A1N7UCY2)
  orotidine 5'-phosphate + H(+) = UMP + CO2 [RHEA:11596]

Pathway: UMP biosynthesis via de novo pathway (pyrimidine metabolism) in Pseudomonas simiae.
